One subsystem of Fruitfly-GEM, a genome-scale metabolic model of Drosophila melanogaster, version 2.1.0: 48 reactions and 36 genes (part 2 of 2).

reaction | equation | compartment | EC | gene rule | PMID
1-acylglycerol-3P-LD-PS pool (liver tissue) formation | 0.0005 1-acylglycerol-3P-10,13,16,19-doco + 0.0005 1-acylglycerol-3P-10,13,16-docosa + 0.0005 1-acylglycerol-3P-10-heptade + 0.0005 1-acylglycerol-3P-11,14,17-eico + 0.0005 1-acylglycerol-3P-11,14-eicosa + 0.0005 1-acylglycerol-3P-11-docose + 0.0005 1-acylglycerol-3P-11-eico + 0.0005 1-acylglycerol-3P-12,15,18,21-tetra + 0.0005 1-acylglycerol-3P-13,16,19-doco + 0.0005 1-acylglycerol-3P-13,16-docosa + 0.0005 1-acylglycerol-3P-13-docose + 0.0005 1-acylglycerol-3P-13-eicose + 0.0005 1-acylglycerol-3P-13-octade + 0.0005 1-acylglycerol-3P-15-tetra + 0.0931 1-acylglycerol-3P-4,7,10,13,16,19-doco + 0.0055 1-acylglycerol-3P-4,7,10,13,16-docosa + 0.0286 1-acylglycerol-3P-5,8,11,14,17-eico + 0.0005 1-acylglycerol-3P-5,8,11-eico + 0.0005 1-acylglycerol-3P-5-tetrade + 0.0005 1-acylglycerol-3P-6,9,12,15,18,21-tetra + 0.0005 1-acylglycerol-3P-6,9,12,15,18-tetraco + 0.0025 1-acylglycerol-3P-6,9,12,15-octa + 0.0005 1-acylglycerol-3P-6,9-octa + 0.0329 1-acylglycerol-3P-7,10,13,16,19-docosa + 0.0043 1-acylglycerol-3P-7,10,13,16-docosa + 0.0058 1-acylglycerol-3P-7-hexade + 0.0005 1-acylglycerol-3P-7-octade + 0.0005 1-acylglycerol-3P-7-tetrade + 0.0174 1-acylglycerol-3P-8,11,14,17-eico + 0.0005 1-acylglycerol-3P-8,11-eico + 0.0005 1-acylglycerol-3P-9,12,15,18,21-tetra + 0.0005 1-acylglycerol-3P-9,12,15,18-tetraco + 0.0005 1-acylglycerol-3P-9-eicose + 0.0005 1-acylglycerol-3P-9-heptade + 0.0005 1-acylglycerol-3P-9-octade + 0.0005 1-acylglycerol-3P-9-tetrade + 0.2005 1-acylglycerol-3P-arach + 0.0131 1-acylglycerol-3P-cis-vac + 0.0089 1-acylglycerol-3P-dihomo-gamma + 0.0005 1-acylglycerol-3P-docosa + 0.0005 1-acylglycerol-3P-eico + 0.0011 1-acylglycerol-3P-gamma-lin + 0.0005 1-acylglycerol-3P-heneico + 0.0005 1-acylglycerol-3P-heptade + 0.0005 1-acylglycerol-3P-hexacosa + 0.0005 1-acylglycerol-3P-hexecose + 0.0005 1-acylglycerol-3P-laur + 0.0177 1-acylglycerol-3P-lin + 0.0035 1-acylglycerol-3P-linolen + 0.0055 1-acylglycerol-3P-myrist + 0.0005 1-acylglycerol-3P-nanode + 0.0323 1-acylglycerol-3P-ol + 0.0337 1-acylglycerol-3P-palm + 0.0005 1-acylglycerol-3P-palmn + 0.0005 1-acylglycerol-3P-pentade + 0.4731 1-acylglycerol-3P-stea + 0.0005 1-acylglycerol-3P-tetraco + 0.0005 1-acylglycerol-3P-trico + 0.0005 1-acylglycerol-3P-tridec => 1-acylglycerol-3P-LD-PS pool (liver tissue) | cytosol | - | - | 16137926
1-acylglycerol-3P-LD-PI pool (liver tissue) formation | 0.0005 1-acylglycerol-3P-10,13,16,19-doco + 0.0005 1-acylglycerol-3P-10,13,16-docosa + 0.0005 1-acylglycerol-3P-10-heptade + 0.0005 1-acylglycerol-3P-11,14,17-eico + 0.0005 1-acylglycerol-3P-11,14-eicosa + 0.0005 1-acylglycerol-3P-11-docose + 0.0005 1-acylglycerol-3P-11-eico + 0.0005 1-acylglycerol-3P-12,15,18,21-tetra + 0.0005 1-acylglycerol-3P-13,16,19-doco + 0.0005 1-acylglycerol-3P-13,16-docosa + 0.0005 1-acylglycerol-3P-13-docose + 0.0005 1-acylglycerol-3P-13-eicose + 0.0005 1-acylglycerol-3P-13-octade + 0.0005 1-acylglycerol-3P-15-tetra + 0.0269 1-acylglycerol-3P-4,7,10,13,16,19-doco + 0.0124 1-acylglycerol-3P-4,7,10,13,16-docosa + 0.0043 1-acylglycerol-3P-5,8,11,14,17-eico + 0.0005 1-acylglycerol-3P-5,8,11-eico + 0.0005 1-acylglycerol-3P-5-tetrade + 0.0005 1-acylglycerol-3P-6,9,12,15,18,21-tetra + 0.0005 1-acylglycerol-3P-6,9,12,15,18-tetraco + 0.0027 1-acylglycerol-3P-6,9,12,15-octa + 0.0005 1-acylglycerol-3P-6,9-octa + 0.0101 1-acylglycerol-3P-7,10,13,16,19-docosa + 0.0031 1-acylglycerol-3P-7,10,13,16-docosa + 0.0053 1-acylglycerol-3P-7-hexade + 0.0005 1-acylglycerol-3P-7-octade + 0.0005 1-acylglycerol-3P-7-tetrade + 0.0179 1-acylglycerol-3P-8,11,14,17-eico + 0.0005 1-acylglycerol-3P-8,11-eico + 0.0005 1-acylglycerol-3P-9,12,15,18,21-tetra + 0.0005 1-acylglycerol-3P-9,12,15,18-tetraco + 0.0005 1-acylglycerol-3P-9-eicose + 0.0005 1-acylglycerol-3P-9-heptade + 0.0005 1-acylglycerol-3P-9-octade + 0.0005 1-acylglycerol-3P-9-tetrade + 0.2118 1-acylglycerol-3P-arach + 0.0266 1-acylglycerol-3P-cis-vac + 0.0228 1-acylglycerol-3P-dihomo-gamma + 0.0005 1-acylglycerol-3P-docosa + 0.0005 1-acylglycerol-3P-eico + 0.0012 1-acylglycerol-3P-gamma-lin + 0.0005 1-acylglycerol-3P-heneico + 0.0005 1-acylglycerol-3P-heptade + 0.0005 1-acylglycerol-3P-hexacosa + 0.0005 1-acylglycerol-3P-hexecose + 0.0005 1-acylglycerol-3P-laur + 0.0678 1-acylglycerol-3P-lin + 0.0019 1-acylglycerol-3P-linolen + 0.0056 1-acylglycerol-3P-myrist + 0.0005 1-acylglycerol-3P-nanode + 0.136 1-acylglycerol-3P-ol + 0.0678 1-acylglycerol-3P-palm + 0.0005 1-acylglycerol-3P-palmn + 0.0005 1-acylglycerol-3P-pentade + 0.3553 1-acylglycerol-3P-stea + 0.0005 1-acylglycerol-3P-tetraco + 0.0005 1-acylglycerol-3P-trico + 0.0005 1-acylglycerol-3P-tridec => 1-acylglycerol-3P-LD-PI pool (liver tissue) | cytosol | - | - | 16137927
1-acylglycerol-3P-LD-SM pool (liver tissue) formation | 0.002 1-acylglycerol-3P-10,13,16,19-doco + 0.002 1-acylglycerol-3P-10,13,16-docosa + 0.002 1-acylglycerol-3P-10-heptade + 0.002 1-acylglycerol-3P-11,14,17-eico + 0.002 1-acylglycerol-3P-11,14-eicosa + 0.002 1-acylglycerol-3P-11-docose + 0.002 1-acylglycerol-3P-11-eico + 0.002 1-acylglycerol-3P-12,15,18,21-tetra + 0.002 1-acylglycerol-3P-13,16,19-doco + 0.002 1-acylglycerol-3P-13,16-docosa + 0.002 1-acylglycerol-3P-13-docose + 0.002 1-acylglycerol-3P-13-eicose + 0.002 1-acylglycerol-3P-13-octade + 0.002 1-acylglycerol-3P-15-tetra + 0.003 1-acylglycerol-3P-4,7,10,13,16,19-doco + 0.002 1-acylglycerol-3P-4,7,10,13,16-docosa + 0.0068 1-acylglycerol-3P-5,8,11,14,17-eico + 0.002 1-acylglycerol-3P-5,8,11-eico + 0.002 1-acylglycerol-3P-5-tetrade + 0.002 1-acylglycerol-3P-6,9,12,15,18,21-tetra + 0.002 1-acylglycerol-3P-6,9,12,15,18-tetraco + 0.002 1-acylglycerol-3P-6,9,12,15-octa + 0.002 1-acylglycerol-3P-6,9-octa + 0.002 1-acylglycerol-3P-7,10,13,16,19-docosa + 0.002 1-acylglycerol-3P-7,10,13,16-docosa + 0.0358 1-acylglycerol-3P-7-hexade + 0.002 1-acylglycerol-3P-7-octade + 0.002 1-acylglycerol-3P-7-tetrade + 0.002 1-acylglycerol-3P-8,11,14,17-eico + 0.002 1-acylglycerol-3P-8,11-eico + 0.002 1-acylglycerol-3P-9,12,15,18,21-tetra + 0.002 1-acylglycerol-3P-9,12,15,18-tetraco + 0.002 1-acylglycerol-3P-9-eicose + 0.002 1-acylglycerol-3P-9-heptade + 0.002 1-acylglycerol-3P-9-octade + 0.002 1-acylglycerol-3P-9-tetrade + 0.0136 1-acylglycerol-3P-arach + 0.0453 1-acylglycerol-3P-cis-vac + 0.002 1-acylglycerol-3P-dihomo-gamma + 0.002 1-acylglycerol-3P-docosa + 0.002 1-acylglycerol-3P-eico + 0.002 1-acylglycerol-3P-gamma-lin + 0.002 1-acylglycerol-3P-heneico + 0.002 1-acylglycerol-3P-heptade + 0.002 1-acylglycerol-3P-hexacosa + 0.002 1-acylglycerol-3P-hexecose + 0.002 1-acylglycerol-3P-laur + 0.025 1-acylglycerol-3P-lin + 0.0075 1-acylglycerol-3P-linolen + 0.011 1-acylglycerol-3P-myrist + 0.002 1-acylglycerol-3P-nanode + 0.061 1-acylglycerol-3P-ol + 0.557 1-acylglycerol-3P-palm + 0.002 1-acylglycerol-3P-palmn + 0.002 1-acylglycerol-3P-pentade + 0.138 1-acylglycerol-3P-stea + 0.002 1-acylglycerol-3P-tetraco + 0.002 1-acylglycerol-3P-trico + 0.002 1-acylglycerol-3P-tridec => 1-acylglycerol-3P-LD-SM pool (liver tissue) | cytosol | - | - | 16137928
1-acylglycerol-3P-bile-PC pool formation | 0.0001 1-acylglycerol-3P-10,13,16,19-doco + 0.0001 1-acylglycerol-3P-10,13,16-docosa + 0.0001 1-acylglycerol-3P-10-heptade + 0.0001 1-acylglycerol-3P-11,14,17-eico + 0.0001 1-acylglycerol-3P-11,14-eicosa + 0.0001 1-acylglycerol-3P-11-docose + 0.0001 1-acylglycerol-3P-11-eico + 0.0001 1-acylglycerol-3P-12,15,18,21-tetra + 0.0001 1-acylglycerol-3P-13,16,19-doco + 0.0001 1-acylglycerol-3P-13,16-docosa + 0.0001 1-acylglycerol-3P-13-docose + 0.0001 1-acylglycerol-3P-13-eicose + 0.0001 1-acylglycerol-3P-13-octade + 0.0001 1-acylglycerol-3P-15-tetra + 0.0081 1-acylglycerol-3P-4,7,10,13,16,19-doco + 0.0016 1-acylglycerol-3P-4,7,10,13,16-docosa + 0.0003 1-acylglycerol-3P-5,8,11,14,17-eico + 0.0001 1-acylglycerol-3P-5,8,11-eico + 0.0001 1-acylglycerol-3P-5-tetrade + 0.0001 1-acylglycerol-3P-6,9,12,15,18,21-tetra + 0.0001 1-acylglycerol-3P-6,9,12,15,18-tetraco + 0.0025 1-acylglycerol-3P-6,9,12,15-octa + 0.0001 1-acylglycerol-3P-6,9-octa + 0.0018 1-acylglycerol-3P-7,10,13,16,19-docosa + 0.0032 1-acylglycerol-3P-7,10,13,16-docosa + 0.0229 1-acylglycerol-3P-7-hexade + 0.0001 1-acylglycerol-3P-7-octade + 0.0001 1-acylglycerol-3P-7-tetrade + 0.0001 1-acylglycerol-3P-8,11,14,17-eico + 0.0001 1-acylglycerol-3P-8,11-eico + 0.0001 1-acylglycerol-3P-9,12,15,18,21-tetra + 0.0001 1-acylglycerol-3P-9,12,15,18-tetraco + 0.0001 1-acylglycerol-3P-9-eicose + 0.0001 1-acylglycerol-3P-9-heptade + 0.0001 1-acylglycerol-3P-9-octade + 0.0001 1-acylglycerol-3P-9-tetrade + 0.0521 1-acylglycerol-3P-arach + 0.0217 1-acylglycerol-3P-cis-vac + 0.0023 1-acylglycerol-3P-dihomo-gamma + 0.0001 1-acylglycerol-3P-docosa + 0.0001 1-acylglycerol-3P-eico + 0.003 1-acylglycerol-3P-gamma-lin + 0.0001 1-acylglycerol-3P-heneico + 0.0001 1-acylglycerol-3P-heptade + 0.0001 1-acylglycerol-3P-hexacosa + 0.0001 1-acylglycerol-3P-hexecose + 0.0001 1-acylglycerol-3P-laur + 0.281 1-acylglycerol-3P-lin + 0.0119 1-acylglycerol-3P-linolen + 0.0024 1-acylglycerol-3P-myrist + 0.0001 1-acylglycerol-3P-nanode + 0.4226 1-acylglycerol-3P-ol + 0.12 1-acylglycerol-3P-palm + 0.0001 1-acylglycerol-3P-palmn + 0.0001 1-acylglycerol-3P-pentade + 0.0384 1-acylglycerol-3P-stea + 0.0001 1-acylglycerol-3P-tetraco + 0.0001 1-acylglycerol-3P-trico + 0.0001 1-acylglycerol-3P-tridec => 1-acylglycerol-3P-bile-PC pool | cytosol | - | - | 3111757
acyl-CoA pool formation and breakdown | acyl-CoA pool <=> 0.0004 (10Z)-heptadecenoyl-CoA + 0.0004 (11Z)-docosenoyl-CoA + 0.0004 (11Z)-eicosenoyl-CoA + 0.0004 (11Z,14Z)-eicosadienoyl-CoA + 0.0004 (11Z,14Z,17Z)-eicosatrienoyl-CoA + 0.0004 (13Z)-docosenoyl-CoA + 0.0004 (13Z)-eicosenoyl-CoA + 0.0004 (13Z)-octadecenoyl-CoA + 0.0004 (13Z,16Z)-docosadienoyl-CoA + 0.0004 (15Z)-tetracosenoyl-CoA + 0.0038 (4Z,7Z,10Z,13Z,16Z)-docosapentaenoyl-CoA + 0.0278 (4Z,7Z,10Z,13Z,16Z,19Z)-docosahexaenoyl-CoA + 0.0004 (5Z,8Z,11Z)-eicosatrienoyl-CoA + 0.0116 (5Z,8Z,11Z,14Z,17Z)-eicosapentaenoyl-CoA + 0.0004 (6Z,9Z)-octadecadienoyl-CoA + 0.0025 (6Z,9Z,12Z,15Z)-octadecatetraenoyl-CoA + 0.0004 (6Z,9Z,12Z,15Z,18Z)-tetracosapentaenoyl-CoA + 0.0004 (6Z,9Z,12Z,15Z,18Z,21Z)-tetracosahexaenoyl-CoA + 0.0004 (7Z)-octadecenoyl-CoA + 0.0004 (7Z)-tetradecenoyl-CoA + 0.0014 (7Z,10Z,13Z,16Z)-docosatetraenoyl-CoA + 0.0059 (7Z,10Z,13Z,16Z,19Z)-docosapentaenoyl-CoA + 0.0004 (8Z,11Z)-eicosadienoyl-CoA + 0.0115 (8Z,11Z,14Z,17Z)-eicosatetraenoyl-CoA + 0.0004 (9E)-octadecenoyl-CoA + 0.0004 (9E)-tetradecenoyl-CoA + 0.0004 (9Z,12Z,15Z,18Z)-tetracosatetraenoyl-CoA + 0.0004 (9Z,12Z,15Z,18Z,21Z)-tetracosapentaenoyl-CoA + 0.0004 10,13,16,19-docosatetraenoyl-CoA + 0.0004 10,13,16-docosatrienoyl-CoA + 0.0004 12,15,18,21-tetracosatetraenoyl-CoA + 0.0004 13,16,19-docosatrienoyl-CoA + 0.0004 5-tetradecenoyl-CoA + 0.0004 7-hexadecenoyl-CoA + 0.0004 9-eicosenoyl-CoA + 0.0004 9-heptadecenoyl-CoA + 0.1083 arachidonoyl-CoA + 0.025 cis-vaccenoyl-CoA + 0.0215 dihomo-gamma-linolenoyl-CoA + 0.0004 docosanoyl-CoA + 0.0004 eicosanoyl-CoA + 0.0029 gamma-linolenoyl-CoA + 0.0004 heneicosanoyl-CoA + 0.0004 heptadecanoyl-CoA + 0.0004 hexacosanoyl-CoA + 0.0004 hexacosenoyl-CoA + 0.0004 lauroyl-CoA + 0.0084 linolenoyl-CoA + 0.1915 linoleoyl-CoA + 0.0133 myristoyl-CoA + 0.0004 nonadecanoyl-CoA + 0.1545 oleoyl-CoA + 0.0219 palmitoleoyl-CoA + 0.222 palmitoyl-CoA + 0.0004 pentadecanoyl-CoA + 0.1498 stearoyl-CoA + 0.0004 tetracosanoyl-CoA + 0.0004 tricosanoyl-CoA + 0.0004 tridecanoyl-CoA | cytosol | - | - | -
acyl-CoA-CL pool (liver tissue) formation | 0.0001 (10Z)-heptadecenoyl-CoA + 0.0001 (11Z)-docosenoyl-CoA + 0.0001 (11Z)-eicosenoyl-CoA + 0.0001 (11Z,14Z)-eicosadienoyl-CoA + 0.0001 (11Z,14Z,17Z)-eicosatrienoyl-CoA + 0.0001 (13Z)-docosenoyl-CoA + 0.0001 (13Z)-eicosenoyl-CoA + 0.0001 (13Z)-octadecenoyl-CoA + 0.0001 (13Z,16Z)-docosadienoyl-CoA + 0.0001 (15Z)-tetracosenoyl-CoA + 0.0008 (4Z,7Z,10Z,13Z,16Z)-docosapentaenoyl-CoA + 0.0268 (4Z,7Z,10Z,13Z,16Z,19Z)-docosahexaenoyl-CoA + 0.0001 (5Z,8Z,11Z)-eicosatrienoyl-CoA + 0.0068 (5Z,8Z,11Z,14Z,17Z)-eicosapentaenoyl-CoA + 0.0001 (6Z,9Z)-octadecadienoyl-CoA + 0.0024 (6Z,9Z,12Z,15Z)-octadecatetraenoyl-CoA + 0.0001 (6Z,9Z,12Z,15Z,18Z)-tetracosapentaenoyl-CoA + 0.0001 (6Z,9Z,12Z,15Z,18Z,21Z)-tetracosahexaenoyl-CoA + 0.0001 (7Z)-octadecenoyl-CoA + 0.0001 (7Z)-tetradecenoyl-CoA + 0.0008 (7Z,10Z,13Z,16Z)-docosatetraenoyl-CoA + 0.0053 (7Z,10Z,13Z,16Z,19Z)-docosapentaenoyl-CoA + 0.0001 (8Z,11Z)-eicosadienoyl-CoA + 0.0001 (8Z,11Z,14Z,17Z)-eicosatetraenoyl-CoA + 0.0001 (9E)-octadecenoyl-CoA + 0.0001 (9E)-tetradecenoyl-CoA + 0.0001 (9Z,12Z,15Z,18Z)-tetracosatetraenoyl-CoA + 0.0001 (9Z,12Z,15Z,18Z,21Z)-tetracosapentaenoyl-CoA + 0.0001 10,13,16,19-docosatetraenoyl-CoA + 0.0001 10,13,16-docosatrienoyl-CoA + 0.0001 12,15,18,21-tetracosatetraenoyl-CoA + 0.0001 13,16,19-docosatrienoyl-CoA + 0.0001 5-tetradecenoyl-CoA + 0.0288 7-hexadecenoyl-CoA + 0.0001 9-eicosenoyl-CoA + 0.0001 9-heptadecenoyl-CoA + 0.0544 arachidonoyl-CoA + 0.0241 cis-vaccenoyl-CoA + 0.0091 dihomo-gamma-linolenoyl-CoA + 0.0001 docosanoyl-CoA + 0.0001 eicosanoyl-CoA + 0.0048 gamma-linolenoyl-CoA + 0.0001 heneicosanoyl-CoA + 0.0001 heptadecanoyl-CoA + 0.0001 hexacosanoyl-CoA + 0.0001 hexacosenoyl-CoA + 0.0001 lauroyl-CoA + 0.0031 linolenoyl-CoA + 0.16 linoleoyl-CoA + 0.0174 myristoyl-CoA + 0.0001 nonadecanoyl-CoA + 0.2632 oleoyl-CoA + 0.0001 palmitoleoyl-CoA + 0.27 palmitoyl-CoA + 0.0001 pentadecanoyl-CoA + 0.118 stearoyl-CoA + 0.0001 tetracosanoyl-CoA + 0.0001 tricosanoyl-CoA + 0.0001 tridecanoyl-CoA => acyl-CoA-CL pool (liver tissue) | cytosol | - | - | 1550861
acyl-CoA-LD-TG2 pool (liver tissue) formation | 0.0001 (10Z)-heptadecenoyl-CoA + 0.0001 (11Z)-docosenoyl-CoA + 0.0001 (11Z)-eicosenoyl-CoA + 0.0001 (11Z,14Z)-eicosadienoyl-CoA + 0.0001 (11Z,14Z,17Z)-eicosatrienoyl-CoA + 0.0001 (13Z)-docosenoyl-CoA + 0.0001 (13Z)-eicosenoyl-CoA + 0.0001 (13Z)-octadecenoyl-CoA + 0.0001 (13Z,16Z)-docosadienoyl-CoA + 0.0001 (15Z)-tetracosenoyl-CoA + 0.0016 (4Z,7Z,10Z,13Z,16Z)-docosapentaenoyl-CoA + 0.0081 (4Z,7Z,10Z,13Z,16Z,19Z)-docosahexaenoyl-CoA + 0.0001 (5Z,8Z,11Z)-eicosatrienoyl-CoA + 0.0003 (5Z,8Z,11Z,14Z,17Z)-eicosapentaenoyl-CoA + 0.0001 (6Z,9Z)-octadecadienoyl-CoA + 0.0025 (6Z,9Z,12Z,15Z)-octadecatetraenoyl-CoA + 0.0001 (6Z,9Z,12Z,15Z,18Z)-tetracosapentaenoyl-CoA + 0.0001 (6Z,9Z,12Z,15Z,18Z,21Z)-tetracosahexaenoyl-CoA + 0.0001 (7Z)-octadecenoyl-CoA + 0.0001 (7Z)-tetradecenoyl-CoA + 0.0032 (7Z,10Z,13Z,16Z)-docosatetraenoyl-CoA + 0.0018 (7Z,10Z,13Z,16Z,19Z)-docosapentaenoyl-CoA + 0.0001 (8Z,11Z)-eicosadienoyl-CoA + 0.0001 (8Z,11Z,14Z,17Z)-eicosatetraenoyl-CoA + 0.0001 (9E)-octadecenoyl-CoA + 0.0001 (9E)-tetradecenoyl-CoA + 0.0001 (9Z,12Z,15Z,18Z)-tetracosatetraenoyl-CoA + 0.0001 (9Z,12Z,15Z,18Z,21Z)-tetracosapentaenoyl-CoA + 0.0001 10,13,16,19-docosatetraenoyl-CoA + 0.0001 10,13,16-docosatrienoyl-CoA + 0.0001 12,15,18,21-tetracosatetraenoyl-CoA + 0.0001 13,16,19-docosatrienoyl-CoA + 0.0001 5-tetradecenoyl-CoA + 0.0229 7-hexadecenoyl-CoA + 0.0001 9-eicosenoyl-CoA + 0.0001 9-heptadecenoyl-CoA + 0.0521 arachidonoyl-CoA + 0.0217 cis-vaccenoyl-CoA + 0.0023 dihomo-gamma-linolenoyl-CoA + 0.0001 docosanoyl-CoA + 0.0001 eicosanoyl-CoA + 0.003 gamma-linolenoyl-CoA + 0.0001 heneicosanoyl-CoA + 0.0001 heptadecanoyl-CoA + 0.0001 hexacosanoyl-CoA + 0.0001 hexacosenoyl-CoA + 0.0001 lauroyl-CoA + 0.0119 linolenoyl-CoA + 0.281 linoleoyl-CoA + 0.0024 myristoyl-CoA + 0.0001 nonadecanoyl-CoA + 0.4226 oleoyl-CoA + 0.0001 palmitoleoyl-CoA + 0.12 palmitoyl-CoA + 0.0001 pentadecanoyl-CoA + 0.0384 stearoyl-CoA + 0.0001 tetracosanoyl-CoA + 0.0001 tricosanoyl-CoA + 0.0001 tridecanoyl-CoA => acyl-CoA-LD-TG2 pool (liver tissue) | cytosol | - | - | 16137923
acyl-CoA-LD-TG3 pool (liver tissue) formation | 0.0001 (10Z)-heptadecenoyl-CoA + 0.0001 (11Z)-docosenoyl-CoA + 0.0001 (11Z)-eicosenoyl-CoA + 0.0001 (11Z,14Z)-eicosadienoyl-CoA + 0.0001 (11Z,14Z,17Z)-eicosatrienoyl-CoA + 0.0001 (13Z)-docosenoyl-CoA + 0.0001 (13Z)-eicosenoyl-CoA + 0.0001 (13Z)-octadecenoyl-CoA + 0.0001 (13Z,16Z)-docosadienoyl-CoA + 0.0001 (15Z)-tetracosenoyl-CoA + 0.0011 (4Z,7Z,10Z,13Z,16Z)-docosapentaenoyl-CoA + 0.0221 (4Z,7Z,10Z,13Z,16Z,19Z)-docosahexaenoyl-CoA + 0.0001 (5Z,8Z,11Z)-eicosatrienoyl-CoA + 0.0035 (5Z,8Z,11Z,14Z,17Z)-eicosapentaenoyl-CoA + 0.0001 (6Z,9Z)-octadecadienoyl-CoA + 0.0026 (6Z,9Z,12Z,15Z)-octadecatetraenoyl-CoA + 0.0001 (6Z,9Z,12Z,15Z,18Z)-tetracosapentaenoyl-CoA + 0.0001 (6Z,9Z,12Z,15Z,18Z,21Z)-tetracosahexaenoyl-CoA + 0.0001 (7Z)-octadecenoyl-CoA + 0.0001 (7Z)-tetradecenoyl-CoA + 0.0022 (7Z,10Z,13Z,16Z)-docosatetraenoyl-CoA + 0.0038 (7Z,10Z,13Z,16Z,19Z)-docosapentaenoyl-CoA + 0.0001 (8Z,11Z)-eicosadienoyl-CoA + 0.0001 (8Z,11Z,14Z,17Z)-eicosatetraenoyl-CoA + 0.0001 (9E)-octadecenoyl-CoA + 0.0001 (9E)-tetradecenoyl-CoA + 0.0001 (9Z,12Z,15Z,18Z)-tetracosatetraenoyl-CoA + 0.0001 (9Z,12Z,15Z,18Z,21Z)-tetracosapentaenoyl-CoA + 0.0001 10,13,16,19-docosatetraenoyl-CoA + 0.0001 10,13,16-docosatrienoyl-CoA + 0.0001 12,15,18,21-tetracosatetraenoyl-CoA + 0.0001 13,16,19-docosatrienoyl-CoA + 0.0001 5-tetradecenoyl-CoA + 0.014 7-hexadecenoyl-CoA + 0.0001 9-eicosenoyl-CoA + 0.0001 9-heptadecenoyl-CoA + 0.0264 arachidonoyl-CoA + 0.0194 cis-vaccenoyl-CoA + 0.0141 dihomo-gamma-linolenoyl-CoA + 0.0001 docosanoyl-CoA + 0.0001 eicosanoyl-CoA + 0.0081 gamma-linolenoyl-CoA + 0.0001 heneicosanoyl-CoA + 0.0001 heptadecanoyl-CoA + 0.0001 hexacosanoyl-CoA + 0.0001 hexacosenoyl-CoA + 0.0001 lauroyl-CoA + 0.0023 linolenoyl-CoA + 0.278 linoleoyl-CoA + 0.003 myristoyl-CoA + 0.0001 nonadecanoyl-CoA + 0.4519 oleoyl-CoA + 0.0001 palmitoleoyl-CoA + 0.0849 palmitoyl-CoA + 0.0001 pentadecanoyl-CoA + 0.0584 stearoyl-CoA + 0.0001 tetracosanoyl-CoA + 0.0001 tricosanoyl-CoA + 0.0001 tridecanoyl-CoA => acyl-CoA-LD-TG3 pool (liver tissue) | cytosol | - | - | 16137924
acyl-CoA-LD-PC pool (liver tissue) formation | 0.0005 (10Z)-heptadecenoyl-CoA + 0.0005 (11Z)-docosenoyl-CoA + 0.0005 (11Z)-eicosenoyl-CoA + 0.0005 (11Z,14Z)-eicosadienoyl-CoA + 0.0005 (11Z,14Z,17Z)-eicosatrienoyl-CoA + 0.0005 (13Z)-docosenoyl-CoA + 0.0005 (13Z)-eicosenoyl-CoA + 0.0005 (13Z)-octadecenoyl-CoA + 0.0005 (13Z,16Z)-docosadienoyl-CoA + 0.0005 (15Z)-tetracosenoyl-CoA + 0.0039 (4Z,7Z,10Z,13Z,16Z)-docosapentaenoyl-CoA + 0.0252 (4Z,7Z,10Z,13Z,16Z,19Z)-docosahexaenoyl-CoA + 0.0005 (5Z,8Z,11Z)-eicosatrienoyl-CoA + 0.0109 (5Z,8Z,11Z,14Z,17Z)-eicosapentaenoyl-CoA + 0.0005 (6Z,9Z)-octadecadienoyl-CoA + 0.0026 (6Z,9Z,12Z,15Z)-octadecatetraenoyl-CoA + 0.0005 (6Z,9Z,12Z,15Z,18Z)-tetracosapentaenoyl-CoA + 0.0005 (6Z,9Z,12Z,15Z,18Z,21Z)-tetracosahexaenoyl-CoA + 0.0005 (7Z)-octadecenoyl-CoA + 0.0005 (7Z)-tetradecenoyl-CoA + 0.0011 (7Z,10Z,13Z,16Z)-docosatetraenoyl-CoA + 0.0056 (7Z,10Z,13Z,16Z,19Z)-docosapentaenoyl-CoA + 0.0005 (8Z,11Z)-eicosadienoyl-CoA + 0.0178 (8Z,11Z,14Z,17Z)-eicosatetraenoyl-CoA + 0.0005 (9E)-octadecenoyl-CoA + 0.0005 (9E)-tetradecenoyl-CoA + 0.0005 (9Z,12Z,15Z,18Z)-tetracosatetraenoyl-CoA + 0.0005 (9Z,12Z,15Z,18Z,21Z)-tetracosapentaenoyl-CoA + 0.0005 10,13,16,19-docosatetraenoyl-CoA + 0.0005 10,13,16-docosatrienoyl-CoA + 0.0005 12,15,18,21-tetracosatetraenoyl-CoA + 0.0005 13,16,19-docosatrienoyl-CoA + 0.0005 5-tetradecenoyl-CoA + 0.0105 7-hexadecenoyl-CoA + 0.0005 9-eicosenoyl-CoA + 0.0005 9-heptadecenoyl-CoA + 0.0709 arachidonoyl-CoA + 0.0271 cis-vaccenoyl-CoA + 0.0228 dihomo-gamma-linolenoyl-CoA + 0.0005 docosanoyl-CoA + 0.0005 eicosanoyl-CoA + 0.0036 gamma-linolenoyl-CoA + 0.0005 heneicosanoyl-CoA + 0.0005 heptadecanoyl-CoA + 0.0005 hexacosanoyl-CoA + 0.0005 hexacosenoyl-CoA + 0.0005 lauroyl-CoA + 0.0047 linolenoyl-CoA + 0.2479 linoleoyl-CoA + 0.0054 myristoyl-CoA + 0.0005 nonadecanoyl-CoA + 0.1143 oleoyl-CoA + 0.0005 palmitoleoyl-CoA + 0.2781 palmitoyl-CoA + 0.0005 pentadecanoyl-CoA + 0.1271 stearoyl-CoA + 0.0005 tetracosanoyl-CoA + 0.0005 tricosanoyl-CoA + 0.0005 tridecanoyl-CoA => acyl-CoA-LD-PC pool (liver tissue) | cytosol | - | - | 16137925
acyl-CoA-LD-PE pool (liver tissue) formation | 0.0005 (10Z)-heptadecenoyl-CoA + 0.0005 (11Z)-docosenoyl-CoA + 0.0005 (11Z)-eicosenoyl-CoA + 0.0005 (11Z,14Z)-eicosadienoyl-CoA + 0.0005 (11Z,14Z,17Z)-eicosatrienoyl-CoA + 0.0005 (13Z)-docosenoyl-CoA + 0.0005 (13Z)-eicosenoyl-CoA + 0.0005 (13Z)-octadecenoyl-CoA + 0.0005 (13Z,16Z)-docosadienoyl-CoA + 0.0005 (15Z)-tetracosenoyl-CoA + 0.0052 (4Z,7Z,10Z,13Z,16Z)-docosapentaenoyl-CoA + 0.0459 (4Z,7Z,10Z,13Z,16Z,19Z)-docosahexaenoyl-CoA + 0.0005 (5Z,8Z,11Z)-eicosatrienoyl-CoA + 0.0221 (5Z,8Z,11Z,14Z,17Z)-eicosapentaenoyl-CoA + 0.0005 (6Z,9Z)-octadecadienoyl-CoA + 0.0025 (6Z,9Z,12Z,15Z)-octadecatetraenoyl-CoA + 0.0005 (6Z,9Z,12Z,15Z,18Z)-tetracosapentaenoyl-CoA + 0.0005 (6Z,9Z,12Z,15Z,18Z,21Z)-tetracosahexaenoyl-CoA + 0.0005 (7Z)-octadecenoyl-CoA + 0.0005 (7Z)-tetradecenoyl-CoA + 0.0007 (7Z,10Z,13Z,16Z)-docosatetraenoyl-CoA + 0.0067 (7Z,10Z,13Z,16Z,19Z)-docosapentaenoyl-CoA + 0.0005 (8Z,11Z)-eicosadienoyl-CoA + 0.0163 (8Z,11Z,14Z,17Z)-eicosatetraenoyl-CoA + 0.0005 (9E)-octadecenoyl-CoA + 0.0005 (9E)-tetradecenoyl-CoA + 0.0005 (9Z,12Z,15Z,18Z)-tetracosatetraenoyl-CoA + 0.0005 (9Z,12Z,15Z,18Z,21Z)-tetracosapentaenoyl-CoA + 0.0005 10,13,16,19-docosatetraenoyl-CoA + 0.0005 10,13,16-docosatrienoyl-CoA + 0.0005 12,15,18,21-tetracosatetraenoyl-CoA + 0.0005 13,16,19-docosatrienoyl-CoA + 0.0005 5-tetradecenoyl-CoA + 0.0327 7-hexadecenoyl-CoA + 0.0005 9-eicosenoyl-CoA + 0.0005 9-heptadecenoyl-CoA + 0.2125 arachidonoyl-CoA + 0.0285 cis-vaccenoyl-CoA + 0.0411 dihomo-gamma-linolenoyl-CoA + 0.0005 docosanoyl-CoA + 0.0005 eicosanoyl-CoA + 0.0011 gamma-linolenoyl-CoA + 0.0005 heneicosanoyl-CoA + 0.0005 heptadecanoyl-CoA + 0.0005 hexacosanoyl-CoA + 0.0005 hexacosenoyl-CoA + 0.0005 lauroyl-CoA + 0.0166 linolenoyl-CoA + 0.1312 linoleoyl-CoA + 0.0319 myristoyl-CoA + 0.0005 nonadecanoyl-CoA + 0.0619 oleoyl-CoA + 0.0005 palmitoleoyl-CoA + 0.1243 palmitoyl-CoA + 0.0005 pentadecanoyl-CoA + 0.1983 stearoyl-CoA + 0.0005 tetracosanoyl-CoA + 0.0005 tricosanoyl-CoA + 0.0005 tridecanoyl-CoA => acyl-CoA-LD-PE pool (liver tissue) | cytosol | - | - | 16137926
acyl-CoA-LD-PS pool (liver tissue) formation | 0.0005 (10Z)-heptadecenoyl-CoA + 0.0005 (11Z)-docosenoyl-CoA + 0.0005 (11Z)-eicosenoyl-CoA + 0.0005 (11Z,14Z)-eicosadienoyl-CoA + 0.0005 (11Z,14Z,17Z)-eicosatrienoyl-CoA + 0.0005 (13Z)-docosenoyl-CoA + 0.0005 (13Z)-eicosenoyl-CoA + 0.0005 (13Z)-octadecenoyl-CoA + 0.0005 (13Z,16Z)-docosadienoyl-CoA + 0.0005 (15Z)-tetracosenoyl-CoA + 0.0055 (4Z,7Z,10Z,13Z,16Z)-docosapentaenoyl-CoA + 0.0931 (4Z,7Z,10Z,13Z,16Z,19Z)-docosahexaenoyl-CoA + 0.0005 (5Z,8Z,11Z)-eicosatrienoyl-CoA + 0.0286 (5Z,8Z,11Z,14Z,17Z)-eicosapentaenoyl-CoA + 0.0005 (6Z,9Z)-octadecadienoyl-CoA + 0.0025 (6Z,9Z,12Z,15Z)-octadecatetraenoyl-CoA + 0.0005 (6Z,9Z,12Z,15Z,18Z)-tetracosapentaenoyl-CoA + 0.0005 (6Z,9Z,12Z,15Z,18Z,21Z)-tetracosahexaenoyl-CoA + 0.0005 (7Z)-octadecenoyl-CoA + 0.0005 (7Z)-tetradecenoyl-CoA + 0.0043 (7Z,10Z,13Z,16Z)-docosatetraenoyl-CoA + 0.0329 (7Z,10Z,13Z,16Z,19Z)-docosapentaenoyl-CoA + 0.0005 (8Z,11Z)-eicosadienoyl-CoA + 0.0174 (8Z,11Z,14Z,17Z)-eicosatetraenoyl-CoA + 0.0005 (9E)-octadecenoyl-CoA + 0.0005 (9E)-tetradecenoyl-CoA + 0.0005 (9Z,12Z,15Z,18Z)-tetracosatetraenoyl-CoA + 0.0005 (9Z,12Z,15Z,18Z,21Z)-tetracosapentaenoyl-CoA + 0.0005 10,13,16,19-docosatetraenoyl-CoA + 0.0005 10,13,16-docosatrienoyl-CoA + 0.0005 12,15,18,21-tetracosatetraenoyl-CoA + 0.0005 13,16,19-docosatrienoyl-CoA + 0.0005 5-tetradecenoyl-CoA + 0.0058 7-hexadecenoyl-CoA + 0.0005 9-eicosenoyl-CoA + 0.0005 9-heptadecenoyl-CoA + 0.2005 arachidonoyl-CoA + 0.0131 cis-vaccenoyl-CoA + 0.0089 dihomo-gamma-linolenoyl-CoA + 0.0005 docosanoyl-CoA + 0.0005 eicosanoyl-CoA + 0.0011 gamma-linolenoyl-CoA + 0.0005 heneicosanoyl-CoA + 0.0005 heptadecanoyl-CoA + 0.0005 hexacosanoyl-CoA + 0.0005 hexacosenoyl-CoA + 0.0005 lauroyl-CoA + 0.0035 linolenoyl-CoA + 0.0177 linoleoyl-CoA + 0.0055 myristoyl-CoA + 0.0005 nonadecanoyl-CoA + 0.0323 oleoyl-CoA + 0.0005 palmitoleoyl-CoA + 0.0337 palmitoyl-CoA + 0.0005 pentadecanoyl-CoA + 0.4731 stearoyl-CoA + 0.0005 tetracosanoyl-CoA + 0.0005 tricosanoyl-CoA + 0.0005 tridecanoyl-CoA => acyl-CoA-LD-PS pool (liver tissue) | cytosol | - | - | 16137927
acyl-CoA-LD-PI pool (liver tissue) formation | 0.0005 (10Z)-heptadecenoyl-CoA + 0.0005 (11Z)-docosenoyl-CoA + 0.0005 (11Z)-eicosenoyl-CoA + 0.0005 (11Z,14Z)-eicosadienoyl-CoA + 0.0005 (11Z,14Z,17Z)-eicosatrienoyl-CoA + 0.0005 (13Z)-docosenoyl-CoA + 0.0005 (13Z)-eicosenoyl-CoA + 0.0005 (13Z)-octadecenoyl-CoA + 0.0005 (13Z,16Z)-docosadienoyl-CoA + 0.0005 (15Z)-tetracosenoyl-CoA + 0.0124 (4Z,7Z,10Z,13Z,16Z)-docosapentaenoyl-CoA + 0.0269 (4Z,7Z,10Z,13Z,16Z,19Z)-docosahexaenoyl-CoA + 0.0005 (5Z,8Z,11Z)-eicosatrienoyl-CoA + 0.0043 (5Z,8Z,11Z,14Z,17Z)-eicosapentaenoyl-CoA + 0.0005 (6Z,9Z)-octadecadienoyl-CoA + 0.0027 (6Z,9Z,12Z,15Z)-octadecatetraenoyl-CoA + 0.0005 (6Z,9Z,12Z,15Z,18Z)-tetracosapentaenoyl-CoA + 0.0005 (6Z,9Z,12Z,15Z,18Z,21Z)-tetracosahexaenoyl-CoA + 0.0005 (7Z)-octadecenoyl-CoA + 0.0005 (7Z)-tetradecenoyl-CoA + 0.0031 (7Z,10Z,13Z,16Z)-docosatetraenoyl-CoA + 0.0101 (7Z,10Z,13Z,16Z,19Z)-docosapentaenoyl-CoA + 0.0005 (8Z,11Z)-eicosadienoyl-CoA + 0.0179 (8Z,11Z,14Z,17Z)-eicosatetraenoyl-CoA + 0.0005 (9E)-octadecenoyl-CoA + 0.0005 (9E)-tetradecenoyl-CoA + 0.0005 (9Z,12Z,15Z,18Z)-tetracosatetraenoyl-CoA + 0.0005 (9Z,12Z,15Z,18Z,21Z)-tetracosapentaenoyl-CoA + 0.0005 10,13,16,19-docosatetraenoyl-CoA + 0.0005 10,13,16-docosatrienoyl-CoA + 0.0005 12,15,18,21-tetracosatetraenoyl-CoA + 0.0005 13,16,19-docosatrienoyl-CoA + 0.0005 5-tetradecenoyl-CoA + 0.0053 7-hexadecenoyl-CoA + 0.0005 9-eicosenoyl-CoA + 0.0005 9-heptadecenoyl-CoA + 0.2118 arachidonoyl-CoA + 0.0266 cis-vaccenoyl-CoA + 0.0228 dihomo-gamma-linolenoyl-CoA + 0.0005 docosanoyl-CoA + 0.0005 eicosanoyl-CoA + 0.0012 gamma-linolenoyl-CoA + 0.0005 heneicosanoyl-CoA + 0.0005 heptadecanoyl-CoA + 0.0005 hexacosanoyl-CoA + 0.0005 hexacosenoyl-CoA + 0.0005 lauroyl-CoA + 0.0019 linolenoyl-CoA + 0.0678 linoleoyl-CoA + 0.0056 myristoyl-CoA + 0.0005 nonadecanoyl-CoA + 0.136 oleoyl-CoA + 0.0005 palmitoleoyl-CoA + 0.0678 palmitoyl-CoA + 0.0005 pentadecanoyl-CoA + 0.3553 stearoyl-CoA + 0.0005 tetracosanoyl-CoA + 0.0005 tricosanoyl-CoA + 0.0005 tridecanoyl-CoA => acyl-CoA-LD-PI pool (liver tissue) | cytosol | - | - | 16137928
acyl-CoA-LD-SM pool (liver tissue) formation | 0.002 (10Z)-heptadecenoyl-CoA + 0.002 (11Z)-docosenoyl-CoA + 0.002 (11Z)-eicosenoyl-CoA + 0.002 (11Z,14Z)-eicosadienoyl-CoA + 0.002 (11Z,14Z,17Z)-eicosatrienoyl-CoA + 0.002 (13Z)-docosenoyl-CoA + 0.002 (13Z)-eicosenoyl-CoA + 0.002 (13Z)-octadecenoyl-CoA + 0.002 (13Z,16Z)-docosadienoyl-CoA + 0.002 (15Z)-tetracosenoyl-CoA + 0.002 (4Z,7Z,10Z,13Z,16Z)-docosapentaenoyl-CoA + 0.003 (4Z,7Z,10Z,13Z,16Z,19Z)-docosahexaenoyl-CoA + 0.002 (5Z,8Z,11Z)-eicosatrienoyl-CoA + 0.0068 (5Z,8Z,11Z,14Z,17Z)-eicosapentaenoyl-CoA + 0.002 (6Z,9Z)-octadecadienoyl-CoA + 0.002 (6Z,9Z,12Z,15Z)-octadecatetraenoyl-CoA + 0.002 (6Z,9Z,12Z,15Z,18Z)-tetracosapentaenoyl-CoA + 0.002 (6Z,9Z,12Z,15Z,18Z,21Z)-tetracosahexaenoyl-CoA + 0.002 (7Z)-octadecenoyl-CoA + 0.002 (7Z)-tetradecenoyl-CoA + 0.002 (7Z,10Z,13Z,16Z)-docosatetraenoyl-CoA + 0.002 (7Z,10Z,13Z,16Z,19Z)-docosapentaenoyl-CoA + 0.002 (8Z,11Z)-eicosadienoyl-CoA + 0.002 (8Z,11Z,14Z,17Z)-eicosatetraenoyl-CoA + 0.002 (9E)-octadecenoyl-CoA + 0.002 (9E)-tetradecenoyl-CoA + 0.002 (9Z,12Z,15Z,18Z)-tetracosatetraenoyl-CoA + 0.002 (9Z,12Z,15Z,18Z,21Z)-tetracosapentaenoyl-CoA + 0.002 10,13,16,19-docosatetraenoyl-CoA + 0.002 10,13,16-docosatrienoyl-CoA + 0.002 12,15,18,21-tetracosatetraenoyl-CoA + 0.002 13,16,19-docosatrienoyl-CoA + 0.002 5-tetradecenoyl-CoA + 0.0358 7-hexadecenoyl-CoA + 0.002 9-eicosenoyl-CoA + 0.002 9-heptadecenoyl-CoA + 0.0136 arachidonoyl-CoA + 0.0453 cis-vaccenoyl-CoA + 0.002 dihomo-gamma-linolenoyl-CoA + 0.002 docosanoyl-CoA + 0.002 eicosanoyl-CoA + 0.002 gamma-linolenoyl-CoA + 0.002 heneicosanoyl-CoA + 0.002 heptadecanoyl-CoA + 0.002 hexacosanoyl-CoA + 0.002 hexacosenoyl-CoA + 0.002 lauroyl-CoA + 0.0075 linolenoyl-CoA + 0.025 linoleoyl-CoA + 0.011 myristoyl-CoA + 0.002 nonadecanoyl-CoA + 0.061 oleoyl-CoA + 0.002 palmitoleoyl-CoA + 0.557 palmitoyl-CoA + 0.002 pentadecanoyl-CoA + 0.138 stearoyl-CoA + 0.002 tetracosanoyl-CoA + 0.002 tricosanoyl-CoA + 0.002 tridecanoyl-CoA => acyl-CoA-LD-SM pool (liver tissue) | cytosol | - | - | 16137929
acyl-CoA-bile-PC pool formation | 0.0001 (10Z)-heptadecenoyl-CoA + 0.0001 (11Z)-docosenoyl-CoA + 0.0001 (11Z)-eicosenoyl-CoA + 0.0001 (11Z,14Z)-eicosadienoyl-CoA + 0.0001 (11Z,14Z,17Z)-eicosatrienoyl-CoA + 0.0001 (13Z)-docosenoyl-CoA + 0.0001 (13Z)-eicosenoyl-CoA + 0.0001 (13Z)-octadecenoyl-CoA + 0.0001 (13Z,16Z)-docosadienoyl-CoA + 0.0001 (15Z)-tetracosenoyl-CoA + 0.0016 (4Z,7Z,10Z,13Z,16Z)-docosapentaenoyl-CoA + 0.0081 (4Z,7Z,10Z,13Z,16Z,19Z)-docosahexaenoyl-CoA + 0.0001 (5Z,8Z,11Z)-eicosatrienoyl-CoA + 0.0003 (5Z,8Z,11Z,14Z,17Z)-eicosapentaenoyl-CoA + 0.0001 (6Z,9Z)-octadecadienoyl-CoA + 0.0025 (6Z,9Z,12Z,15Z)-octadecatetraenoyl-CoA + 0.0001 (6Z,9Z,12Z,15Z,18Z)-tetracosapentaenoyl-CoA + 0.0001 (6Z,9Z,12Z,15Z,18Z,21Z)-tetracosahexaenoyl-CoA + 0.0001 (7Z)-octadecenoyl-CoA + 0.0001 (7Z)-tetradecenoyl-CoA + 0.0032 (7Z,10Z,13Z,16Z)-docosatetraenoyl-CoA + 0.0018 (7Z,10Z,13Z,16Z,19Z)-docosapentaenoyl-CoA + 0.0001 (8Z,11Z)-eicosadienoyl-CoA + 0.0001 (8Z,11Z,14Z,17Z)-eicosatetraenoyl-CoA + 0.0001 (9E)-octadecenoyl-CoA + 0.0001 (9E)-tetradecenoyl-CoA + 0.0001 (9Z,12Z,15Z,18Z)-tetracosatetraenoyl-CoA + 0.0001 (9Z,12Z,15Z,18Z,21Z)-tetracosapentaenoyl-CoA + 0.0001 10,13,16,19-docosatetraenoyl-CoA + 0.0001 10,13,16-docosatrienoyl-CoA + 0.0001 12,15,18,21-tetracosatetraenoyl-CoA + 0.0001 13,16,19-docosatrienoyl-CoA + 0.0001 5-tetradecenoyl-CoA + 0.0229 7-hexadecenoyl-CoA + 0.0001 9-eicosenoyl-CoA + 0.0001 9-heptadecenoyl-CoA + 0.0521 arachidonoyl-CoA + 0.0217 cis-vaccenoyl-CoA + 0.0023 dihomo-gamma-linolenoyl-CoA + 0.0001 docosanoyl-CoA + 0.0001 eicosanoyl-CoA + 0.003 gamma-linolenoyl-CoA + 0.0001 heneicosanoyl-CoA + 0.0001 heptadecanoyl-CoA + 0.0001 hexacosanoyl-CoA + 0.0001 hexacosenoyl-CoA + 0.0001 lauroyl-CoA + 0.0119 linolenoyl-CoA + 0.281 linoleoyl-CoA + 0.0024 myristoyl-CoA + 0.0001 nonadecanoyl-CoA + 0.4226 oleoyl-CoA + 0.0001 palmitoleoyl-CoA + 0.12 palmitoyl-CoA + 0.0001 pentadecanoyl-CoA + 0.0384 stearoyl-CoA + 0.0001 tetracosanoyl-CoA + 0.0001 tricosanoyl-CoA + 0.0001 tridecanoyl-CoA => acyl-CoA-bile-PC pool | cytosol | - | - | 3111757
cholesterol-ester pool formation and breakdown | cholesterol-ester pool <=> 0.0004 cholesterol-ester-10,13,16,19-docosa + 0.0004 cholesterol-ester-10,13,16-docosa + 0.0004 cholesterol-ester-10-hepta + 0.0004 cholesterol-ester-11,14,17-eico + 0.0004 cholesterol-ester-11,14-eicosa + 0.0004 cholesterol-ester-11-docose + 0.0004 cholesterol-ester-11-eico + 0.0004 cholesterol-ester-12,15,18,21-tetracosa + 0.0004 cholesterol-ester-13,16,19-doco + 0.0004 cholesterol-ester-13,16-docosa + 0.0004 cholesterol-ester-13-docose + 0.0004 cholesterol-ester-13-eicose + 0.0004 cholesterol-ester-13-octade + 0.0004 cholesterol-ester-15-tetra + 0.0278 cholesterol-ester-4,7,10,13,16,19-doco + 0.0038 cholesterol-ester-4,7,10,13,16-docosa + 0.0116 cholesteryl (5Z,8Z,11Z,14Z,17Z)-eicosapentaenoate + 0.0004 cholesterol-ester-5,8,11-eico + 0.0004 cholesterol-ester-5-tetra + 0.0004 cholesterol-ester-6,9,12,15,18,21-tetra + 0.0004 cholesterol-ester-6,9,12,15,18-tetraco + 0.0025 cholesterol-ester-6,9,12,15-octa + 0.0004 cholesterol-ester-6,9-octa + 0.0059 cholesterol-ester-7,10,13,16,19-docosa + 0.0014 cholesterol-ester-7,10,13,16-docosa + 0.0004 cholesterol-ester-7-hexa + 0.0004 cholesterol-ester-7-octade + 0.0004 cholesterol-ester-7-tetrade + 0.0115 cholesterol-ester-8,11,14,17-eico + 0.0004 cholesterol-ester-8,11-eico + 0.0004 cholesterol-ester-9,12,15,18,21-tetra + 0.0004 cholesterol-ester-9,12,15,18-tetraco + 0.0004 cholesterol-ester-9-eicose + 0.0004 cholesterol-ester-9-heptade + 0.0004 cholesterol-ester-9-octa + 0.0004 cholesterol-ester-9-tetrade + 0.1083 cholesterol-ester-arach + 0.025 cholesterol-ester-cis-vac + 0.0215 cholesterol-ester-dihomo-gamma + 0.0004 cholesterol-ester-docosa + 0.0004 cholesterol-ester-eico + 0.0029 cholesterol-ester-gamma-lin + 0.0004 cholesterol-ester-heneico + 0.0004 cholesterol-ester-hepta + 0.0004 cholesterol-ester-hexacosa + 0.0004 cholesterol-ester-hexecose + 0.0004 cholesterol-ester-laur + 0.1915 cholesterol-ester-lin + 0.0084 cholesterol-ester-linolen + 0.0133 cholesterol-ester-myrist + 0.0004 cholesterol-ester-nanode + 0.1545 cholesterol-ester-ol + 0.222 cholesterol-ester-palm + 0.0219 cholesterol-ester-palmn + 0.0004 cholesterol-ester-penta + 0.1498 cholesterol-ester-stea + 0.0004 cholesterol-ester-tetraco + 0.0004 cholesterol-ester-trico + 0.0004 cholesterol-ester-tridec | endoplasmic reticulum | - | - | -

Subsystem: Pool reactions